Organism: Desulfuribacillus alkaliarsenatis. Proteins placed by automatic annotation (unreviewed entries).

Sub-pathway: XMP from IMP
Step 1 of 1: IMP dehydrogenase (EC 1.1.1.205). Genes: guaB (BHF68_14670, A0A1E5G3N5)
  IMP + NAD(+) + H2O = XMP + NADH + H(+) [RHEA:11708]

Pathway: XMP biosynthesis via de novo pathway (purine metabolism) in Desulfuribacillus alkaliarsenatis.
